Sulfur metabolism in Poecilia formosa

Class: Energy metabolism. Proteins placed by automatic annotation (unreviewed entries).

Member: sulfite oxidase (EC 1.8.3.1). Genes: ENSPFOG00000008900.1 (A0A087XSU4)
  sulfite + O2 + H2O = sulfate + H2O2 [RHEA:24600]
